Organism: Chara braunii
Source: MapMan bin assignment (PLAZA 5.0)

Genes assigned to this bin (1):
- CBR_g26188

MapMan bin: RNA processing > RNA chaperone activities > RNA chaperone (RZ1)
Identifier: 16.7.2
Parent bin: RNA processing > RNA chaperone activities
